L-serine biosynthesis in Synechococcus elongatus PCC 6301

Class: Amino-acid biosynthesis. Proteins placed by automatic annotation (unreviewed entries).

Sub-pathway: L-serine from 3-phospho-D-glycerate
Step 1 of 3: phosphoglycerate dehydrogenase (EC 1.1.1.95); 2-oxoglutarate reductase (EC 1.1.1.399). Genes: serA (syc2486_c, A0A0H3K5D7)
  (2R)-3-phosphoglycerate + NAD(+) = 3-phosphooxypyruvate + NADH + H(+) [RHEA:12641]
  (R)-2-hydroxyglutarate + NAD(+) = 2-oxoglutarate + NADH + H(+) [RHEA:49612]
